L-isoleucine biosynthesis in Pseudomonas indica

Class: Amino-acid biosynthesis. Proteins placed by automatic annotation (unreviewed entries).

Sub-pathway: 2-oxobutanoate from L-threonine
Step 1 of 1: threonine ammonia-lyase (EC 4.3.1.19). Genes: ilvA (SAMN05216186_101339, A0A1G8TFA0)
  L-threonine = 2-oxobutanoate + NH4(+) [RHEA:22108]

Sub-pathway: L-isoleucine from 2-oxobutanoate
Step 1 of 4: acetolactate synthase (EC 2.2.1.6). Genes: SAMN05216186_1095 (A0A1G9DJQ3), SAMN05216186_1096 (A0A1G9DJV4)
  2 pyruvate + H(+) = (2S)-2-acetolactate + CO2 [RHEA:25249]
Step 2 of 4: ketol-acid reductoisomerase (NADP(+)) (EC 1.1.1.86); ketol-acid reductoisomerase [NAD(P)(+)] (EC 1.1.1.383). Genes: ilvC (SAMN05216186_1094, A0A1G9DJH5)
  (2R)-2,3-dihydroxy-3-methylbutanoate + NADP(+) = (2S)-2-acetolactate + NADPH + H(+) [RHEA:22068]
  (2R,3R)-2,3-dihydroxy-3-methylpentanoate + NADP(+) = (S)-2-ethyl-2-hydroxy-3-oxobutanoate + NADPH + H(+) [RHEA:13493]
Step 3 of 4: dihydroxy-acid dehydratase (EC 4.2.1.9). Genes: ilvD (SAMN05216186_11384, A0A1G9GMZ9)
  (2R)-2,3-dihydroxy-3-methylbutanoate = 3-methyl-2-oxobutanoate + H2O [RHEA:24809]
  (2R,3R)-2,3-dihydroxy-3-methylpentanoate = (S)-3-methyl-2-oxopentanoate + H2O [RHEA:27694]
Step 4 of 4: branched-chain-amino-acid transaminase (EC 2.6.1.42). Genes: ilvE (SAMN05216186_10192, A0A1G8SKI2)
  L-isoleucine + 2-oxoglutarate = (S)-3-methyl-2-oxopentanoate + L-glutamate [RHEA:24801]
  L-valine + 2-oxoglutarate = 3-methyl-2-oxobutanoate + L-glutamate [RHEA:24813]
  L-leucine + 2-oxoglutarate = 4-methyl-2-oxopentanoate + L-glutamate [RHEA:18321]
